# Oxidative phosphorylation - Bifidobacterium crudilactis UW_FK_BIF1_1
KEGG pathway bcru00190
Organism: Bifidobacterium crudilactis UW_FK_BIF1_1
Derived from the reference map by orthology, which does not show that the pathway is active here.
Only part of this genome's gene assignments is listed here.
Class: Metabolism > Energy metabolism

Genes
* atpA (ACFWT0_09255): F-type H+/Na+-transporting ATPase subunit alpha [K02111; EC 7.1.2.2, 7.2.2.1]
* atpD (ACFWT0_09265): F-type H+/Na+-transporting ATPase subunit beta [K02112; EC 7.1.2.2, 7.2.2.1]
